Pathway: Galactose metabolism - Methanococcoides orientis
KEGG pathway melo00052
Organism: Methanococcoides orientis (Prokaryotes > Archaea > Methanobacteriota > Methanococcoides)
Genes are placed on KEGG's reference pathway by orthology. The organism may not use every step.
Class: Metabolism > Carbohydrate metabolism

## Galactose degradation, Leloir pathway, galactose => alpha-D-glucose-1P (module M00632, partly present)
1) D-Galactose => alpha-D-Galactose. Reaction R10619. No gene is listed for this step.
2) alpha-D-Galactose => alpha-D-Galactose 1-phosphate. Reaction R01092. No gene is listed for this step.
3) alpha-D-Galactose 1-phosphate + UDP-glucose <=> UDP-alpha-D-galactose + D-Glucose 1-phosphate. UDP-glucose + alpha-D-Galactose 1-phosphate <=> D-Glucose 1-phosphate + UDP-alpha-D-galactose (R00955, EC 2.7.7.12). Catalysed by UDPglucose--hexose-1-phosphate uridylyltransferase: J7W08_03125.
4) UDP-alpha-D-galactose <=> UDP-glucose. UDP-glucose <=> UDP-alpha-D-galactose (R00291, EC 5.1.3.2). Catalysed by UDP-glucose 4-epimerase: J7W08_09445, J7W08_11360.

## Further reactions
* D-Glucose 1-phosphate <=> UDP-glucose. UTP + D-Glucose 1-phosphate <=> Diphosphate + UDP-glucose (R00289, EC 2.7.7.9). Catalysed by UTP--glucose-1-phosphate uridylyltransferase: galU (J7W08_09415).
* D-Glucose 1-phosphate <=> alpha-D-Glucose 6-phosphate (R00959, EC 5.4.2.2). Catalysed by phosphomannomutase / phosphoglucomutase: glmM (J7W08_11660).
